Organism: Mycena sanguinolenta. Proteins placed by automatic annotation (unreviewed entries).

Sub-pathway: acetoacetate from (S)-3-hydroxy-3-methylglutaryl-CoA
Step 1 of 1: hydroxymethylglutaryl-CoA lyase (EC 4.1.3.4). Genes: MSAN_00887100 (A0A8H7D8M3)
  (3S)-3-hydroxy-3-methylglutaryl-CoA = acetoacetate + acetyl-CoA [RHEA:24404]

Pathway: (S)-3-hydroxy-3-methylglutaryl-CoA degradation (metabolic intermediate metabolism) in Mycena sanguinolenta.
